# Pantothenate and CoA biosynthesis - Megalodesulfovibrio gigas
KEGG pathway dgg00770
Organism: Megalodesulfovibrio gigas (Prokaryotes > Bacteria > Thermodesulfobacteriota > Megalodesulfovibrio)
Projected from a reference pathway through KEGG orthologs, so not all of it need apply to this organism.
Class: Metabolism > Metabolism of cofactors and vitamins

[Pantothenate biosynthesis, valine/L-aspartate => pantothenate (module M00119, partly present)]
1) L-Valine <=> 3-Methyl-2-oxobutanoic acid. L-Valine + 2-Oxoglutarate <=> 3-Methyl-2-oxobutanoic acid + L-Glutamate (R01214, EC 2.6.1.42). Catalysed by branched-chain amino acid aminotransferase: DGI_0204, DGI_0410.
2) 3-Methyl-2-oxobutanoic acid => 2-Dehydropantoate. 5,10-Methylenetetrahydrofolate + 3-Methyl-2-oxobutanoic acid + H2O <=> Tetrahydrofolate + 2-Dehydropantoate (R01226, EC 2.1.2.11). Catalysed by 3-methyl-2-oxobutanoate hydroxymethyltransferase: DGI_1377.
3) 2-Dehydropantoate <=> (R)-Pantoate. Reaction R02472. No gene is listed for this step.
4) New starting compound: L-Aspartate => beta-Alanine. L-Aspartate <=> beta-Alanine + CO2 (R00489, EC 4.1.1.11). Catalysed by aspartate 1-decarboxylase: DGI_2538.
5) (R)-Pantoate + beta-Alanine => Pantothenate. ATP + (R)-Pantoate + beta-Alanine <=> AMP + Diphosphate + Pantothenate (R02473, EC 6.3.2.1). Catalysed by pantoate--beta-alanine ligase: DGI_1211.

[Further reactions]
  D-4'-Phosphopantothenate => (R)-4'-Phosphopantothenoyl-L-cysteine. CTP + D-4'-Phosphopantothenate + L-Cysteine <=> CMP + Diphosphate + (R)-4'-Phosphopantothenoyl-L-cysteine (R04231, EC 6.3.2.5). Catalysed by phosphopantothenoylcysteine decarboxylase / phosphopantothenate---cysteine ligase: coaBC (DGI_0866).
  (R)-4'-Phosphopantothenoyl-L-cysteine => Pantetheine 4'-phosphate. (R)-4'-Phosphopantothenoyl-L-cysteine <=> Pantetheine 4'-phosphate + CO2 (R03269, EC 4.1.1.36). Catalysed by phosphopantothenoylcysteine decarboxylase / phosphopantothenate---cysteine ligase: coaBC.
  Pantetheine 4'-phosphate <=> Dephospho-CoA. ATP + Pantetheine 4'-phosphate <=> Diphosphate + Dephospho-CoA (R03035, EC 2.7.7.3). Catalysed by pantetheine-phosphate adenylyltransferase: coaD (DGI_0041).
  Pantothenate => D-4'-Phosphopantothenate. ATP + Pantothenate <=> ADP + D-4'-Phosphopantothenate (R03018, EC 2.7.1.33). Catalysed by type III pantothenate kinase: DGI_0705.
  3-Aminopropanal => beta-Alanine. 3-Aminopropanal + NAD+ + H2O <=> beta-Alanine + NADH + H+ (R00904, EC 1.2.1.3). Catalysed by aldehyde dehydrogenase (NAD+): ald (DGI_0746).
  Pantetheine 4'-phosphate <=> Dephospho-CoA. Dephospho-CoA + H2O <=> Pantetheine 4'-phosphate + AMP (R03036, EC 3.6.1.9). Catalysed by nucleoside triphosphate diphosphatase: DGI_3026.
  CoA + Apo-[acyl-carrier protein] => Acyl-carrier protein + Adenosine 3',5'-bisphosphate. CoA + Apo-[acyl-carrier protein] <=> Adenosine 3',5'-bisphosphate + Acyl-carrier protein (R01625, EC 2.7.8.7). Catalysed by holo-[acyl-carrier protein] synthase: acpS (DGI_2497).
  Pyruvate => (S)-2-Acetolactate. (S)-2-Acetolactate + CO2 <=> 2 Pyruvate (R00226, EC 2.2.1.6). Catalysed by acetolactate synthase I/II/III large subunit: DGI_3482, DGI_3507; acetolactate synthase I/III small subunit: DGI_3481, ilvH (DGI_3508).
  (S)-2-Acetolactate => (R)-2,3-Dihydroxy-3-methylbutanoate. (R)-2,3-Dihydroxy-3-methylbutanoate + NADP+ <=> (S)-2-Acetolactate + NADPH + H+ (R04439, EC 1.1.1.86). Catalysed by ketol-acid reductoisomerase: ilvC (DGI_3509).
  (R)-2,3-Dihydroxy-3-methylbutanoate => 3-Methyl-2-oxobutanoic acid. (R)-2,3-Dihydroxy-3-methylbutanoate <=> 3-Methyl-2-oxobutanoic acid + H2O (R04441, EC 4.2.1.9). Catalysed by dihydroxy-acid dehydratase: edd (DGI_0845).
  Pantetheine => Pantetheine 4'-phosphate. ATP + Pantetheine <=> ADP + Pantetheine 4'-phosphate (R02971, EC 2.7.1.33). Catalysed by type III pantothenate kinase: DGI_0705.
  N-((R)-Pantothenoyl)-L-cysteine => (R)-4'-Phosphopantothenoyl-L-cysteine. ATP + N-((R)-Pantothenoyl)-L-cysteine <=> ADP + (R)-4'-Phosphopantothenoyl-L-cysteine (R04391, EC 2.7.1.33). Catalysed by type III pantothenate kinase: DGI_0705.

[Modules complete in this genome]
  Valine/isoleucine biosynthesis, pyruvate => valine / 2-oxobutanoate => isoleucine (M00019)
